Organism: Paramagnetospirillum magnetotacticum MS-1. Proteins placed by automatic annotation (unreviewed entries).

Sub-pathway: UDP from UMP (UMPK route)
Step 1 of 1: UMP kinase (EC 2.7.4.22). Genes: pyrH (CCC_02355, A0A0C2YW23)
  UMP + ATP = UDP + ADP [RHEA:24400]

Sub-pathway: CTP from UDP
Step 2 of 2: CTP synthase (glutamine hydrolyzing) (EC 6.3.4.2). Genes: pyrG (CCC_04030, A0A0C2YIE9)
  UTP + L-glutamine + ATP + H2O = CTP + L-glutamate + ADP + phosphate + 2 H(+) [RHEA:26426]
  L-glutamine + H2O = L-glutamate + NH4(+) [RHEA:15889]
  UTP + NH4(+) + ATP = CTP + ADP + phosphate + 2 H(+) [RHEA:16597]

Pathway: CTP biosynthesis via de novo pathway (pyrimidine metabolism) in Paramagnetospirillum magnetotacticum MS-1.
